Glycerol degradation via glycerol kinase pathway in Gloeobacter kilaueensis JS1

Class: Polyol metabolism. Proteins placed by automatic annotation (unreviewed entries).

Sub-pathway: sn-glycerol 3-phosphate from glycerol
Step 1 of 1: glycerol kinase (EC 2.7.1.30). Genes: glpK (GKIL_1223, U5QIM9)
  glycerol + ATP = sn-glycerol 3-phosphate + ADP + H(+) [RHEA:21644]
